5-phospho-alpha-D-ribose 1-diphosphate biosynthesis in Novosphingobium malaysiense

Class: Metabolic intermediate biosynthesis. Proteins placed by automatic annotation (unreviewed entries).

Sub-pathway: 5-phospho-alpha-D-ribose 1-diphosphate from D-ribose 5-phosphate (route I)
Step 1 of 1: ribose-phosphate diphosphokinase (EC 2.7.6.1). Genes: prs (LK12_05905, A0A0B1ZMJ1)
  D-ribose 5-phosphate + ATP = 5-phospho-alpha-D-ribose 1-diphosphate + AMP + H(+) [RHEA:15609]
